Caprolactam degradation in unclassified Parabacteroides (metagenomic species pangenome msp_0394)
Subsystem of Gut microbiome atlas model msp_0394, a genome-scale metabolic model of unclassified Parabacteroides (metagenomic species pangenome msp_0394). It holds 3 reactions.
The model file names no subsystems; reactions are grouped by the subsystem or pathway that their identifiers have in BiGG, VMH, KEGG or MetaCyc, so a group may be only a fragment of its pathway.

reaction | equation | compartment | EC | gene rule | PMID
rxn01597: cyclohexanol:NAD+ oxidoreductase | NADH + H+ + Cyclohexanone => NAD + Hexalin | cytosol | 1.1.1.90, 1.1.1.245 | - | -
rxn02663: epsilon-Caprolactone lactonohydrolase | H2O + 2-Oxepanone => H+ + 6-Hydroxyhexanoate | cytosol | 3.1.1.17 | - | -
rxn04752: dicarboxylate acyl-coa dehydrogenase (c6:0) | FADH2 + 5-Carboxy-2-pentenoyl-CoA => FAD + Adipyl-CoA | cytosol | 1.3.99.- | - | -